Glycolysis in Nitrosomonas communis

Class: Carbohydrate degradation. Proteins placed by automatic annotation (unreviewed entries).

Sub-pathway: D-glyceraldehyde 3-phosphate and glycerone phosphate from D-glucose
Step 2 of 4: glucose-6-phosphate isomerase (EC 5.3.1.9). Genes: pgi (AAW31_09425, A0A0F7KKE7), pgi (SAMN05421863_1001110, A0A1I4IY47)
  alpha-D-glucose 6-phosphate = beta-D-fructose 6-phosphate [RHEA:11816]
Step 3 of 4: diphosphate--fructose-6-phosphate 1-phosphotransferase (EC 2.7.1.90). Genes: pfp (AAW31_07680, A0A0F7KDX2), pfp (SAMN05421863_104123, A0A1I4SK63)
  beta-D-fructose 6-phosphate + diphosphate = beta-D-fructose 1,6-bisphosphate + phosphate + H(+) [RHEA:13613]
Step 4 of 4: fructose-bisphosphate aldolase (EC 4.1.2.13). Genes: AAW31_12030 (A0A0F7KH00), SAMN05421863_10234 (A0A1I4PUS0)
  beta-D-fructose 1,6-bisphosphate = D-glyceraldehyde 3-phosphate + dihydroxyacetone phosphate [RHEA:14729]

Sub-pathway: D-glyceraldehyde 3-phosphate from glycerone phosphate
Step 1 of 1: triose-phosphate isomerase (EC 5.3.1.1). Genes: tpiA (AAW31_03900, A0A0F7KC22), tpiA (SAMN05421863_100833, A0A1I4M0U4)
  D-glyceraldehyde 3-phosphate = dihydroxyacetone phosphate [RHEA:18585]

Sub-pathway: pyruvate from D-glyceraldehyde 3-phosphate
Step 2 of 5: phosphoglycerate kinase (EC 2.7.2.3). Genes: pgk (AAW31_12040, A0A0F7KCU7), pgk (SAMN05421863_10236, A0A1I4PV78)
  (2R)-3-phosphoglycerate + ATP = (2R)-3-phospho-glyceroyl phosphate + ADP [RHEA:14801]
Step 3 of 5: phosphoglycerate mutase (2,3-diphosphoglycerate-dependent) (EC 5.4.2.11); phosphoglycerate mutase (2,3-diphosphoglycerate-independent) (EC 5.4.2.12). Genes: gpmA (AAW31_07520, A0A0F7KET4), gpmA (AAW31_08010, A0A0F7KL37), gpmA (SAMN05421863_10368, A0A1I4RZ40), gpmA (SAMN05421863_104517, A0A1I4SZV4)
  (2R)-2-phosphoglycerate = (2R)-3-phosphoglycerate [RHEA:15901]
Step 4 of 5: phosphopyruvate hydratase (EC 4.2.1.11). Genes: eno (AAW31_02750, A0A0F7KDV5), eno (SAMN05421863_102727, A0A1I4QL77)
  (2R)-2-phosphoglycerate = phosphoenolpyruvate + H2O [RHEA:10164]
Step 5 of 5: pyruvate kinase (EC 2.7.1.40). Genes: AAW31_12035 (A0A0F7KHR5), SAMN05421863_10235 (A0A1I4PUA6)
  pyruvate + ATP = phosphoenolpyruvate + ADP + H(+) [RHEA:18157]
